A KEGG organism pathway
Organism: Streptomyces changanensis (Prokaryotes > Bacteria > Actinomycetota > Streptomyces)
Derived from the reference map by orthology, which does not show that the pathway is active here.

## Reactions
- UDP-glucose <=> UDP-glucuronate. UDP-glucose + H2O + 2 NAD+ <=> UDP-glucuronate + 2 NADH + 2 H+ (R00286, EC 1.1.1.22). Catalysed by UDPglucose 6-dehydrogenase: NRO40_11570.
- D-Xylulose <=> D-Xylulose 5-phosphate. ATP + D-Xylulose <=> ADP + D-Xylulose 5-phosphate (R01639, EC 2.7.1.17). Catalysed by xylulokinase: xylB (NRO40_05165), NRO40_08870.
- Pectin => Pectate. Pectin + n H2O <=> n Methanol + Pectate (R02362, EC 3.1.1.11). Catalysed by pectinesterase: NRO40_01190, NRO40_06205.
- D-Glucose 1-phosphate => UDP-glucose. UTP + D-Glucose 1-phosphate <=> Diphosphate + UDP-glucose (R00289, EC 2.7.7.9). Catalysed by UTP--glucose-1-phosphate uridylyltransferase: galU (NRO40_12405).
- L-Xylulose <=> L-Xylulose 1-phosphate. ATP + L-Xylulose <=> ADP + L-Xylulose 1-phosphate (R01902, EC 2.7.1.5). Catalysed by rhamnulokinase: NRO40_02645.
- L-Xylulose <=> L-Lyxose (R01906, EC 5.3.1.-). Catalysed by L-rhamnose isomerase / sugar isomerase: rhaI (NRO40_02635).
- 2,5-Dioxopentanoate => 2-Oxoglutarate. 2,5-Dioxopentanoate + NAD+ + H2O <=> 2-Oxoglutarate + NADH + H+ (R11768, EC 1.2.1.-). Catalysed by alpha-ketoglutaric semialdehyde dehydrogenase: NRO40_23750.
- D-Xylose <=> D-Xylulose (R01432, EC 5.3.1.5). Catalysed by xylose isomerase: xylA (NRO40_05160).
- Pectate => 4-(4-Deoxy-alpha-D-gluc-4-enuronosyl)-D-galacturonate. Pectate <=> 4-(4-Deoxy-alpha-D-gluc-4-enuronosyl)-D-galacturonate + Pectate (R02361, EC 4.2.2.2). Catalysed by pectate lyase: NRO40_00905, NRO40_06190, NRO40_25100; pectate lyase: NRO40_00990, NRO40_03270.
- D-Ribulose 5-phosphate <=> D-Xylulose 5-phosphate (R01529, EC 5.1.3.1). Catalysed by ribulose-phosphate 3-epimerase: rpe (NRO40_04140).
- D-Ribitol 5-phosphate <=> D-Ribulose 5-phosphate. D-Ribitol 5-phosphate + NADP+ <=> D-Ribulose 5-phosphate + NADPH + H+ (R01525, EC 1.1.1.405). Catalysed by ribitol-5-phosphate 2-dehydrogenase (NADP+) / D-ribitol-5-phosphate cytidylyltransferase: NRO40_09315.
- D-Ribulose 1-phosphate <=> Glycerone phosphate + Glycolaldehyde (R12696, EC 4.1.2.17). Catalysed by L-fuculose-phosphate aldolase: NRO40_06010.
- D-Ribitol 5-phosphate <=> CDP-ribitol. CTP + D-Ribitol 5-phosphate <=> Diphosphate + CDP-ribitol (R02921, EC 2.7.7.40). Catalysed by ribitol-5-phosphate 2-dehydrogenase (NADP+) / D-ribitol-5-phosphate cytidylyltransferase: NRO40_09315.

This pathway is Pentose and glucuronate interconversions - Streptomyces changanensis.
KEGG pathway schg00040
Class: Metabolism > Carbohydrate metabolism
